Tenacibaculum maritimum TCFB 0648

Carbohydrate-active enzymes of this genome, by CAZy family (locus or protein name [GenBank protein]).
Taxonomy ID: 107401
Lineage: cellular organisms; Bacteria; Pseudomonadati; FCB group; Bacteroidota/Chlorobiota group; Bacteroidota; Flavobacteriia; Flavobacteriales; Flavobacteriaceae; Tenacibaculum
Glycoside Hydrolases (GH) in 16 proteins; GlycosylTransferases (GT) in 31 proteins; Polysaccharide Lyases (PL) in 1 proteins; Carbohydrate Esterases (CE) in 2 proteins; Carbohydrate-Binding Modules (CBM) in 9 proteins

GH3
  R8G62_03425 [XKX03487.1]
GH5
  R8G62_00420 [XKX02912.1]
GH18+CBM5+CBM73+GH18
  R8G62_01850 [XKX03184.1]
GH19
  R8G62_12420 [XKX02384.1]
GH23
  R8G62_13430 [XKX02577.1]
GH23+CBM50+CBM50
  R8G62_07850 [XKX01513.1]
GH33+GH33
  R8G62_11255 [XKX02166.1]
  R8G62_11255 [XKX02166.1]
GH73+CBM50
  R8G62_05480 [XKX03884.1]
GH99
  R8G62_02560 [XKX03322.1]
GH104
  R8G62_14625 [XKX02790.1]
GH108
  R8G62_08205 [XKX01582.1]
GH113
  R8G62_10265 [XKX01973.1]
GH114
  R8G62_03445 [XKX03491.1]
  R8G62_13345 [XKX02563.1]
GH166
  R8G62_06540 [XKX04081.1]
  R8G62_06540 [XKX04081.1]
GH171
  R8G62_00940 [XKX03012.1]
  R8G62_00940 [XKX03012.1]
GT2
  R8G62_01835 [XKX03181.1]
  R8G62_10240 [XKX01968.1]
  R8G62_13325 [XKX02559.1]
  R8G62_00140 [XKX04320.1]
  R8G62_09900 [XKX01902.1]
  R8G62_10235 [XKX01967.1]
  R8G62_04825 [XKX03755.1]
  R8G62_00435 [XKX02915.1]
  R8G62_09245 [XKX01777.1]
  R8G62_09210 [XKX01770.1]
  R8G62_09210 [XKX01770.1]
GT2+GT2
  R8G62_01470 [XKX03111.1]
GT4
  R8G62_12660 [XKX02431.1]
  R8G62_03375 [XKX03477.1]
  R8G62_01535 (BshA) [XKX03124.1]
  R8G62_10070 [XKX01934.1]
  R8G62_03370 [XKX03476.1]
  R8G62_06530 (PelF) [XKX04079.1]
  R8G62_04820 [XKX03754.1]
  R8G62_09220 [XKX01772.1]
  R8G62_09230 [XKX01774.1]
  R8G62_09230 [XKX01774.1]
GT5
  R8G62_07670 (fragment) [XKX01478.1]
GT19
  R8G62_11765 (LpxB) [XKX02264.1]
GT28
  R8G62_06455 (MurG) [XKX04065.1]
GT30
  R8G62_07520 [XKX01449.1]
GT51
  R8G62_07830 [XKX01509.1]
  R8G62_00475 (PbpC) [XKX02923.1]
GT119
  R8G62_06165 (RodA) [XKX04017.1]
  R8G62_06460 [XKX04066.1]
  R8G62_06460 [XKX04066.1]
GTnc
  R8G62_05370 [XKX03864.1]
  R8G62_00415 [XKX02911.1]
  R8G62_00970 [XKX03017.1]
  R8G62_00970 [XKX03017.1]
PL8
  R8G62_13985 [XKX02675.1]
CE11
  R8G62_01720 [XKX03160.1]
CE14
  R8G62_13790 (Bshb1) [XKX02637.1]
  R8G62_13790 (Bshb1) [XKX02637.1]
CBM5
  R8G62_00560 [XKX02940.1]
CBM32+CBM32
  R8G62_08480 [XKX01635.1]
CBM50
  R8G62_12400 [XKX02380.1]
  R8G62_09785 (LysM) [XKX01879.1]
  R8G62_09785 (LysM) [XKX01879.1]
CBM50+CBM50
  R8G62_01855 [XKX03185.1]